MapMan bin: RNA processing > spliceosome-mediated pre-mRNA splicing > U2-type major spliceosome > U5 snRNP  complex > component *(DROL1)
Species: Solanum tuberosum
Database: MapMan bin assignment (Mercator4 v7, UniTato)
Identifier: 15.1.1.4.3
Parent bin: RNA processing > spliceosome-mediated pre-mRNA splicing > U2-type major spliceosome > U5 snRNP  complex

Genes assigned to this bin (1):
- Soltu.DM.06G033940
